Organism: Mus musculus (translated from human by orthology)
Evidence: text mining, prediction, high-throughput screens or automatic expansion of pathway diagrams; not curated as such by hand

Text-mined or predicted regulation:
- Transcription factors without a cited paper, each regulates transcription of [this gene product]: Ctcf, Ets1, Fos, Foxa1, Foxp1, Stat1, Vdr [PAZAR, DoRothEA confidence D]; E2f1, Elk4, Etv1, Hmgn3, Klf13, Klf5, Nrf1, Sp4, Zhx1 [ReMap, DoRothEA confidence D]; E2f4 [JASPAR, PAZAR, ReMap, DoRothEA confidence B]; Mxi1 [JASPAR, ReMap, DoRothEA confidence C]; Tfap2c [ENCODE-proximal, HOCOMOCO, PAZAR, DoRothEA confidence C]; Usf1 [ENCODE-proximal]

Target: Rusc1
Identifier: Q8BG26
Protein name: AP-4 complex accessory subunit RUSC1